A KEGG organism pathway
Organism: Aquila chrysaetos chrysaetos (golden eagle) (Eukaryotes > Animals > Birds > Accipitriformes)
Genes are placed on KEGG's reference pathway by orthology. The organism may not use every step.

[Reaction sequence 1 (genes listed for only part of it)]
1. [Protein]-L-serine + UDP-N-acetyl-D-galactosamine => Tn antigen. UDP-N-acetyl-D-galactosamine + [Protein]-L-serine <=> UDP + Tn antigen (R05907, EC 2.4.1.41). Catalysed by polypeptide N-acetylgalactosaminyltransferase: GALNT10 (115334171), 115336143, GALNT11 (115338947), GALNT7 (115338996), GALNT15 (115339921), GALNT12 (115340219), GALNT1 (115340442), GALNT5 (115342419), GALNT13 (115342736), GALNTL6 (115342934), GALNT3 (115343418), GALNT9 (115346322), GALNT17 (115347364), GALNT14 (115350079), GALNT2 (115350189), GALNT6 (115351131), GALNT18 (115351908), GALNT8 (115352418), GALNT16 (115353533).
2. Tn antigen => Thomsen-Friedenreich antigen. UDP-D-galactose + Tn antigen <=> UDP + Thomsen-Friedenreich antigen (R05908, EC 2.4.1.122). Catalysed by glycoprotein-N-acetylgalactosamine 3-beta-galactosyltransferase: C1GALT1 (115339612); C1GALT1-specific chaperone 1: C1GALT1C1 (115333468).
3. Thomsen-Friedenreich antigen => (Gal)1 (GalNAc)1 (GlcNAc)1 (Ser/Thr)1. UDP-N-acetyl-D-glucosamine + Thomsen-Friedenreich antigen <=> UDP + G00025 (R05912, EC 2.4.1.102). Catalysed by beta-1,3-galactosyl-O-glycosyl-glycoprotein beta-1,6-N-acetylglucosaminyltransferase: GCNT1 (115337020); N-acetylglucosaminyltransferase 3, mucin type: GCNT3 (115341849); beta-1,6-N-acetylglucosaminyltransferase 4: GCNT4 (115337087).
4. From the product of step 1: Tn antigen => (GalNAc)1 (GlcNAc)1 (Ser/Thr)1. Reaction R05909. No gene is listed for this step.
5. (GalNAc)1 (GlcNAc)1 (Ser/Thr)1 => (GalNAc)1 (GlcNAc)2 (Ser/Thr)1. UDP-N-acetyl-D-glucosamine + G00028 <=> UDP + G00029 (R05915, EC 2.4.1.148). Catalysed by N-acetylglucosaminyltransferase 3, mucin type: GCNT3.
6. From the product of step 1: Tn antigen => (GalNAc)1 (GlcNAc)1 (Ser/Thr)1. UDP-N-acetyl-D-glucosamine + Tn antigen <=> UDP + G00031 (R05910, EC 2.4.1.102). Catalysed by beta-1,3-galactosyl-O-glycosyl-glycoprotein beta-1,6-N-acetylglucosaminyltransferase: GCNT1.

[Further reactions]
Tn antigen => Sialyl-Tn antigen. CMP-N-acetylneuraminate + Tn antigen <=> CMP + Sialyl-Tn antigen (R05911, EC 2.4.3.3). Catalysed by alpha-N-acetylgalactosaminide alpha-2,6-sialyltransferase (sialyltransferase 7A): ST6GALNAC1 (115342282).
Thomsen-Friedenreich antigen => Sialyl T antigen. CMP-N-acetylneuraminate + Thomsen-Friedenreich antigen <=> CMP + Sialyl T antigen (R05913, EC 2.4.3.4). Catalysed by beta-galactoside alpha-2,3-sialyltransferase (sialyltransferase 4A): ST3GAL1 (115340841); beta-galactoside alpha-2,3-sialyltransferase (sialyltransferase 4B): ST3GAL2 (115345482).
Sialyl T antigen => (Gal)1 (GalNAc)1 (Neu5Ac)2 (Ser/Thr)1. CMP-N-acetylneuraminate + Sialyl T antigen <=> CMP + G00027 (R05914, EC 2.4.3.3, 2.4.3.7). Catalysed by N-acetylgalactosaminide alpha-2,6-sialyltransferase (sialyltransferase 7C): ST6GALNAC3 (115348888); N-acetylgalactosaminide alpha-2,6-sialyltransferase (sialyltransferase 7D): ST6GALNAC4 (115334781); alpha-N-acetylgalactosaminide alpha-2,6-sialyltransferase (sialyltransferase 7A): ST6GALNAC1; alpha-N-acetylgalactosaminide alpha-2,6-sialyltransferase (sialyltransferase 7B): ST6GALNAC2 (115341193).
Thomsen-Friedenreich antigen => (Gal)1 (GalNAc)1 (Neu5Ac)1 (Ser/Thr)1. CMP-N-acetylneuraminate + Thomsen-Friedenreich antigen <=> CMP + G10794 (R12704, EC 2.4.3.3). Catalysed by alpha-N-acetylgalactosaminide alpha-2,6-sialyltransferase (sialyltransferase 7A): ST6GALNAC1; alpha-N-acetylgalactosaminide alpha-2,6-sialyltransferase (sialyltransferase 7B): ST6GALNAC2.
Thomsen-Friedenreich antigen => (Gal)1 (GalNAc)1 (GlcNAc)1 (Ser/Thr)1. UDP-N-acetyl-D-glucosamine + Thomsen-Friedenreich antigen <=> UDP + G13153 (R12705). Catalysed by beta-1,3-N-acetylglucosaminyltransferase 3: B3GNT3 (115348859).
(GalNAc)1 (GlcNAc)1 (Ser/Thr)1 => (Gal)1 (GalNAc)1 (GlcNAc)1 (Ser/Thr)1. UDP-D-galactose + G00031 <=> UDP + G00032 (R07628, EC 2.4.1.-). Catalysed by beta-1,4-galactosyltransferase 5: B4GALT5 (115339725).

The pathway described above: Mucin type O-glycan biosynthesis - Aquila chrysaetos chrysaetos (golden eagle)
KEGG pathway achc00512
Class: Metabolism > Glycan biosynthesis and metabolism
